# D-Amino acid metabolism - Staphylococcus sp. AntiMn-1
KEGG pathway stap00470
Organism: Staphylococcus sp. AntiMn-1 (Prokaryotes > Bacteria > Bacilli > Staphylococcus)
The steps and any description are KEGG's general ones. This genome's genes are matched to them by orthology.
Only part of this genome's gene assignments is listed here.
Class: Metabolism > Metabolism of other amino acids

## Reactions
* D-Ornithine <=> 5-Amino-2-oxopentanoic acid. D-Ornithine + 2-Oxo acid <=> 5-Amino-2-oxopentanoic acid + D-Amino acid (R02459, EC 2.6.1.21). Catalysed by D-alanine transaminase: AOB58_195.
* D-Arginine <=> 5-Guanidino-2-oxopentanoate. D-Arginine + 2-Oxo acid <=> 5-Guanidino-2-oxopentanoate + D-Amino acid (R02924, EC 2.6.1.21). Catalysed by D-alanine transaminase: AOB58_195.
* L-Alanine <=> D-Alanine (R00401, EC 5.1.1.1). Catalysed by alanine racemase: AOB58_2670, AOB58_535.
* D-Alanine <=> Pyruvate. D-Alanine + 2-Oxoglutarate <=> Pyruvate + D-Glutamate (R01148, EC 2.6.1.21). Catalysed by D-alanine transaminase: AOB58_195.
* D-Alanine => D-Alanyl-D-alanine. ATP + 2 D-Alanine <=> ADP + Orthophosphate + D-Alanyl-D-alanine (R01150, EC 6.3.2.4). Catalysed by D-alanine-D-alanine ligase: AOB58_2663.
* D-Alanine <=> Pyruvate. D-Amino acid + Pyruvate <=> 2-Oxo acid + D-Alanine (R01344, EC 2.6.1.21). Catalysed by D-alanine transaminase: AOB58_195.
* D-Alanine => O-D-Alanyl-poly(ribitol phosphate). ATP + D-Alanine + Poly(ribitol phosphate) <=> AMP + Diphosphate + O-D-Alanyl-poly(ribitol phosphate) (R02718, EC 6.1.1.13). Catalysed by D-alanine--poly(phosphoribitol) ligase subunit 1: AOB58_1062; D-alanine--poly(phosphoribitol) ligase subunit 2: AOB58_1060.
* D-Glutamine => D-Glutamate. D-Glutamine + H2O <=> D-Glutamate + Ammonia (R01579, EC 3.5.1.2). Catalysed by phosphoribosylformylglycinamidine synthase subunit PurQ / glutaminase: AOB58_932.
* D-Glutamate => UDP-N-acetylmuramoyl-L-alanyl-D-glutamate. ATP + UDP-N-acetylmuramoyl-L-alanine + D-Glutamate <=> ADP + Orthophosphate + UDP-N-acetylmuramoyl-L-alanyl-D-glutamate (R02783, EC 6.3.2.9). Catalysed by UDP-N-acetylmuramoylalanine--D-glutamate ligase: AOB58_836.
* L-Glutamate <=> D-Glutamate (R00260, EC 5.1.1.3). Catalysed by glutamate racemase: AOB58_857.
* D-Serine <=> Pyruvate. D-Serine <=> Pyruvate + Ammonia (R00221, EC 4.3.1.18). Catalysed by D-serine dehydratase: AOB58_2278.
* L-Ornithine <=> D-Ornithine (R00672, EC 5.1.1.12). Catalysed by ornithine racemase: AOB58_2565.
* D-Phenylalanine <=> Phenylpyruvate. D-Phenylalanine + 2-Oxoglutarate <=> Phenylpyruvate + D-Glutamate (R01582, EC 2.6.1.21). Catalysed by D-alanine transaminase: AOB58_195.
* D-Cysteine => Pyruvate. D-Cysteine + H2O <=> Hydrogen sulfide + Ammonia + Pyruvate (R01874, EC 4.4.1.15). Catalysed by D-cysteine desulfhydrase: AOB58_2202.
* meso-2,6-Diaminoheptanedioate => L-Lysine. meso-2,6-Diaminoheptanedioate <=> L-Lysine + CO2 (R00451, EC 4.1.1.20). Catalysed by diaminopimelate decarboxylase: AOB58_534.
* D-Lysine => 6-Amino-2-oxohexanoate. D-Lysine + 2-Oxo acid <=> 6-Amino-2-oxohexanoate + D-Amino acid (R02851, EC 2.6.1.21). Catalysed by D-alanine transaminase: AOB58_195.
